Mucin type O-glycan biosynthesis - Mustela putorius furo (domestic ferret)
KEGG pathway mpuf00512
Organism: Mustela putorius furo (domestic ferret) (Eukaryotes > Animals > Mammals > Carnivora)
Projected from a reference pathway through KEGG orthologs, so not all of it need apply to this organism.
Class: Metabolism > Glycan biosynthesis and metabolism

O-glycans are a class of glycans that modify serine or threonine residues of proteins. Biosynthesis of O-glycans starts from the transfer of N-acetylgalactosamine (GalNAc) to serine or threonine. The first GalNAc may be extended with sugars including galactose, N-acetylglucosamine, fucose, or sialic acid, but not mannose, glucose, or xylose. Depending on the sugars added, there are four common O-glycan core structures, cores 1 through 4, and an additional four, cores 5 though 8. Mucins are highly O-glycosylated glycoproteins ubiquitous in mucous secretions on cell surfaces and in body fluids. Mucin O-glycans can be branched, and many sugars or groups of sugars are antigenic. Important modifications of mucin O-glycans include O-acetylation of sialic acid and O-sulfation of galactose and N-acetylglucosamine.

## O-glycan biosynthesis, mucin type core (module M00056, complete in this genome)
Step 1: [Protein]-L-serine + UDP-N-acetyl-D-galactosamine => Tn antigen. UDP-N-acetyl-D-galactosamine + [Protein]-L-serine <=> UDP + Tn antigen (R05907, EC 2.4.1.41). Catalysed by polypeptide N-acetylgalactosaminyltransferase: GALNT12 (101670796), GALNT15 (101675388), GALNT7 (101676256), GALNT16 (101676929), GALNTL6 (101676945), GALNT13 (101679120), GALNT6 (101680564), GALNT5 (101682061), GALNT14 (101682291), GALNT18 (101683847), GALNT3 (101684761), GALNT10 (101687830), GALNTL5 (101688138), GALNT8 (101689047), GALNT11 (101689549), GALNT9 (101689619), GALNT17 (101691712), GALNT1 (101693927), GALNT2 (101694123), GALNT4 (106005447).
Step 2: Tn antigen => Thomsen-Friedenreich antigen. UDP-D-galactose + Tn antigen <=> UDP + Thomsen-Friedenreich antigen (R05908, EC 2.4.1.122). Catalysed by glycoprotein-N-acetylgalactosamine 3-beta-galactosyltransferase: C1GALT1 (101679626); C1GALT1-specific chaperone 1: C1GALT1C1 (101677324), C1GALT1C1L (106005830).
Step 3: Thomsen-Friedenreich antigen => (Gal)1 (GalNAc)1 (GlcNAc)1 (Ser/Thr)1. UDP-N-acetyl-D-glucosamine + Thomsen-Friedenreich antigen <=> UDP + G00025 (R05912, EC 2.4.1.102). Catalysed by beta-1,3-galactosyl-O-glycosyl-glycoprotein beta-1,6-N-acetylglucosaminyltransferase: GCNT1 (101672304); N-acetylglucosaminyltransferase 3, mucin type: GCNT3 (101693395); beta-1,6-N-acetylglucosaminyltransferase 4: GCNT4 (101669969).
Step 4: From the product of step 1: Tn antigen => (GalNAc)1 (GlcNAc)1 (Ser/Thr)1. UDP-N-acetyl-D-glucosamine + Tn antigen <=> UDP + G00028 (R05909, EC 2.4.1.147). Catalysed by acetylgalactosaminyl-O-glycosyl-glycoprotein beta-1,3-N-acetylglucosaminyltransferase: B3GNT6 (106007350).
Step 5: (GalNAc)1 (GlcNAc)1 (Ser/Thr)1 => (GalNAc)1 (GlcNAc)2 (Ser/Thr)1. UDP-N-acetyl-D-glucosamine + G00028 <=> UDP + G00029 (R05915, EC 2.4.1.148). Catalysed by N-acetylglucosaminyltransferase 3, mucin type: GCNT3.
Step 6: From the product of step 1: Tn antigen => (GalNAc)1 (GlcNAc)1 (Ser/Thr)1. UDP-N-acetyl-D-glucosamine + Tn antigen <=> UDP + G00031 (R05910, EC 2.4.1.102). Catalysed by beta-1,3-galactosyl-O-glycosyl-glycoprotein beta-1,6-N-acetylglucosaminyltransferase: GCNT1.

## Further reactions
- Tn antigen => Sialyl-Tn antigen. CMP-N-acetylneuraminate + Tn antigen <=> CMP + Sialyl-Tn antigen (R05911, EC 2.4.3.3). Catalysed by alpha-N-acetylgalactosaminide alpha-2,6-sialyltransferase (sialyltransferase 7A): ST6GALNAC1 (101686919).
- Thomsen-Friedenreich antigen => Sialyl T antigen. CMP-N-acetylneuraminate + Thomsen-Friedenreich antigen <=> CMP + Sialyl T antigen (R05913, EC 2.4.3.4). Catalysed by beta-galactoside alpha-2,3-sialyltransferase (sialyltransferase 4A): ST3GAL1 (101675267); beta-galactoside alpha-2,3-sialyltransferase (sialyltransferase 4B): ST3GAL2 (101675712).
- Sialyl T antigen => (Gal)1 (GalNAc)1 (Neu5Ac)2 (Ser/Thr)1. CMP-N-acetylneuraminate + Sialyl T antigen <=> CMP + G00027 (R05914, EC 2.4.3.3, 2.4.3.7). Catalysed by N-acetylgalactosaminide alpha-2,6-sialyltransferase (sialyltransferase 7C): ST6GALNAC3 (101685214); N-acetylgalactosaminide alpha-2,6-sialyltransferase (sialyltransferase 7D): ST6GALNAC4 (101672038); alpha-N-acetylgalactosaminide alpha-2,6-sialyltransferase (sialyltransferase 7A): ST6GALNAC1; alpha-N-acetylgalactosaminide alpha-2,6-sialyltransferase (sialyltransferase 7B): ST6GALNAC2 (101671804).
- Thomsen-Friedenreich antigen => (Gal)1 (GalNAc)1 (Neu5Ac)1 (Ser/Thr)1. CMP-N-acetylneuraminate + Thomsen-Friedenreich antigen <=> CMP + G10794 (R12704, EC 2.4.3.3). Catalysed by alpha-N-acetylgalactosaminide alpha-2,6-sialyltransferase (sialyltransferase 7A): ST6GALNAC1; alpha-N-acetylgalactosaminide alpha-2,6-sialyltransferase (sialyltransferase 7B): ST6GALNAC2.
- Thomsen-Friedenreich antigen => (Gal)1 (GalNAc)1 (GlcNAc)1 (Ser/Thr)1. UDP-N-acetyl-D-glucosamine + Thomsen-Friedenreich antigen <=> UDP + G13153 (R12705). Catalysed by beta-1,3-N-acetylglucosaminyltransferase 3: B3GNT3 (101688106).
- (GalNAc)1 (GlcNAc)1 (Ser/Thr)1 => (Gal)1 (GalNAc)1 (GlcNAc)1 (Ser/Thr)1. UDP-D-galactose + G00031 <=> UDP + G00032 (R07628, EC 2.4.1.-). Catalysed by beta-1,4-galactosyltransferase 5: B4GALT5 (101671088).

## Modules complete in this genome
- O-glycan biosynthesis, mucin type core (M00056)
